MapMan bin: RNA biosynthesis > organelle machinery > RNA polymerase activities > plastid-encoded RNA polymerase (PEP) complex > PEP assembly/activity regulation > regulatory factor (DG1)
Species: Manihot esculenta
Database: MapMan bin assignment (MapMan store resource 540)
Identifier: 15.6.1.2.4.2
Parent bin: RNA biosynthesis > organelle machinery > RNA polymerase activities > plastid-encoded RNA polymerase (PEP) complex > PEP assembly/activity regulation

Genes assigned to this bin (1):
- LOC110629445 (pentatricopeptide repeat-containing protein At5g67570, chloroplastic)
